Cell cycle organisation > mitosis and meiosis > meiotic recombination > meiotic crossover > RTR Holliday junction dissolution complex > non-catalytic component RMI1
Carica papaya, MapMan bin assignment (PLAZA 5.0)

Identifier: 13.3.5.5.3.3
Parent bin: Cell cycle organisation > mitosis and meiosis > meiotic recombination > meiotic crossover > RTR Holliday junction dissolution complex

Genes assigned to this bin (1):
- Cpa.g.sc4.162
